L-glutamine biosynthesis III

Organism: Prunus persica
Source: PpersicaCyc enzyme list, placed on PMN pathways by enzyme name (computationally predicted pathway/genome database)

Reaction steps:
1. pyruvate + phosphate + ATP <=> H+ + phosphoenolpyruvate + AMP + diphosphate (EC 2.7.9.1; PYRUVATEORTHOPHOSPHATE-DIKINASE-RXN)
   enzyme: pyruvate phosphate dikinase, encoded by Prupe.1G146600
2. phosphoenolpyruvate + hydrogen carbonate => phosphate + oxaloacetate (EC 4.1.1.31; PEPCARBOX-RXN)
   enzyme: phosphoenolpyruvate carboxylase, encoded by Prupe.1G302700, Prupe.3G118400, Prupe.4G166400, Prupe.3G118300
3. acetyl-CoA + H2O + oxaloacetate => citrate + coenzyme A + H+ (EC 2.3.3.3, 2.3.3.16, 2.3.3.1; CITSYN-RXN)
   enzyme: citrate synthase, encoded by Prupe.2G002900, Prupe.3G169400
4. citrate <=> cis-aconitate + H2O (EC 4.2.1.3; ACONITATEDEHYDR-RXN)
   enzyme: aconitase, encoded by Prupe.7G174800, Prupe.3G217300
5. cis-aconitate + H2O <=> D-threo-isocitrate (EC 4.2.1.3; ACONITATEHYDR-RXN)
   enzyme: aconitase, encoded by Prupe.7G174800, Prupe.3G217300
6. D-threo-isocitrate + NADP+ <=> 2-oxoglutarate + CO2 + NADPH (EC 1.1.1.42; ISOCITDEH-RXN)
   enzyme: isocitrate dehydrogenase, encoded by Prupe.4G124500, Prupe.6G235200, Prupe.7G179400, Prupe.3G288200, Prupe.3G015500, Prupe.8G177400, Prupe.3G128300
7. NAD+ + D-threo-isocitrate => 2-oxoglutarate + NADH + CO2 (EC 1.1.1.286, 1.1.1.41; ISOCITRATE-DEHYDROGENASE-NAD+-RXN)
   enzyme: isocitrate dehydrogenase, encoded by Prupe.4G124500, Prupe.6G235200, Prupe.7G179400, Prupe.3G288200, Prupe.3G015500, Prupe.8G177400, Prupe.3G128300
   follows step 5
8. 2-oxoglutarate + L-glutamine + 2 reduced ferredoxin [iron-sulfur] cluster + 2 H+ => 2 L-glutamate + 2 oxidized ferredoxin [iron-sulfur] cluster (EC 1.4.7.1; GLUTAMATE-SYNTHASE-FERREDOXIN-RXN)
   enzyme: glutamate dehydrogenase (ferredoxin), encoded by Prupe.7G039100
   follows step 6
9. ammonium + L-glutamate + ATP => H+ + L-glutamine + ADP + phosphate (EC 6.3.1.2; GLUTAMINESYN-RXN)
   enzyme: glutamine synthetase, encoded by Prupe.5G236300, Prupe.1G148700, Prupe.7G124800, Prupe.3G166500, Prupe.1G346600

Genes (22): Prupe.1G146600, Prupe.1G302700, Prupe.3G118400, Prupe.4G166400, Prupe.3G118300, Prupe.2G002900, Prupe.3G169400, Prupe.7G174800, Prupe.3G217300, Prupe.4G124500, Prupe.6G235200, Prupe.7G179400, Prupe.3G288200, Prupe.3G015500, Prupe.8G177400, Prupe.3G128300, Prupe.7G039100, Prupe.5G236300, Prupe.1G148700, Prupe.7G124800, Prupe.3G166500, Prupe.1G346600

Identifier: PWY-6549
Synonyms: L-glutamine biosynthesis (nitrogen remobilization from senescing leaves); glutamine biosynthesis (nitrogen remobilization from senescing leaves)
Pathway class: L-glutamine Biosynthesis
Linked pathways: pyruvate -> alanine degradation III
Evidence in the reference record: experimental
References: PMID 20202167

Summary (from the reference record of this pathway):
General Background In plants, the protein levels in seeds influence seed survival in natural settings and help determine the seeds' nutritional value and processing properties when they are grown for human and animal consumption. A large fraction of this protein content may be derived from the remobilization of nitrogen from proteins in senescing leaves [PMID 11244107, 16690166, 17244043]. This nitrogen can be transported in the form of amino acids, prinicipally glutamine, through the phloem. Improving the efficiency of this process could lead to the production of seed-based crops with higher protein levels [PMID 20202167]. One of the enzymes in this pathway, pyruvate, orthodiphosphate dikinase (PPDK), plays a prominent role in photosynthesis in C4 plants such as Zea mays (maize), yet it is also expressed in C3 plants, such as Arabidopsis thaliana col. This pathway may help to explain the physiological function of PPDK in C3 plants [PMID 20202167]. Interestingly, in all plant species studied to date, both a cytosolic and a chloroplastic isoform of the PPDK enzyme are generated from alternative promoters upstream of the same chromosomal locus. Over-expression of the cytosolic form of this enzyme in Arabidopsis during senescence can lead to an increase in seed weight and seed nitrogen content indicating that this form of the enzyme may be important for nitrogen remobilization [PMID 20202167]. About This Pathway Portions of this pathway likely occurs in several subcellular compartments, notably, the cytosol, mitochondria, and chloroplast. The pyruvate that initally feeds into this pathway may be derived from the deamination of some amino acids, such as threonine, glycine, serine, alanine, and cysteine. Starting with pyruvate, after the sequential activities of cytosolic PPDK and PEP carboxylase, the oxaloacetate (OAA) produced can flow into the TCA cycle in the mitochondria where it can be converted to citrate. The citrate may be metabolized in the mitochondria or the cytosol by aconitase. The subsequent transformation of isocitrate into 2-oxoglutarate can be catalyzed by NAD+-dependent isocitrate dehydrogenase in the mitochondria [PMID 16527867] or by NADP+-dependent isocitrate dehydrogenase in the cytosol [PMID 20199623, 20202167]. In the chloroplast, this 2-oxoglutarate carbon skeleton can then be transformed into a nitrogen-transporting amino acid by the activities of glutamate synthase and glutamine synthase. The resulting L-glutamine can then be exported to seeds through the phloem [PMID 20202167].
